AGORA2 Anaerococcus jeddahensis DSM 100537: Lysine metabolism
Organism: Anaerococcus jeddahensis DSM 100537
4 reactions and 6 genes.

1. N-acetyl-L,L-diaminopimelate deacetylase, EC 3.5.1.47
   H2O + N6-Acetyl-LL-2,6-diaminoheptanedioate ⇌ LL-2,6-Diaminoheptanedioate + Acetate  (cytosol)
   Genes: BN2087_RS00690
   MetaNetX MNXR6536

2. diaminopimelate decarboxylase, EC 4.1.1.20
   meso-2,6-Diaminoheptanedioate + H+ → CO2 + L-lysine  (cytosol)
   Genes: BN2087_RS01730 or BN2087_RS07660 or BN2087_RS07650 or BN2087_RS07655
   MetaNetX MNXR1430

3. lysine decarboxylase, EC 4.1.1.18
   H+ + L-lysine → 1,5-Diaminopentane + CO2  (cytosol)
   Genes: BN2087_RS04875
   MetaNetX MNXR3346

4. L-2-Amino-6-oxopimelate conversion to 2,3,4,5-Tetrahydrodipicolinate (spontaneous)
   L-2-Amino-6-oxopimelate → H2O + H+ + 2,3,4,5-Tetrahydrodipicolinate  (cytosol)
   MetaNetX MNXR15641